One subsystem of AGORA2 Achromobacter xylosoxidans ERR2221244, a genome-scale metabolic model of Achromobacter xylosoxidans ERR2221244, version 2.01: 7 reactions and 12 genes.

reaction | equation | compartment | EC | gene rule | PMID
8-amino-7-oxononanoate synthase | L-alanine + H+ + Pimeloyl-CoA ⇌ 8-Amino-7-oxononanoate + CO2 + CoA | cytosol | 2.3.1.47 | ERR2221244.contigs.RAST.CDS.339 | -
adenosylmethionine-8-amino-7-oxononanoate transaminase | 8-Amino-7-oxononanoate + S-Adenosyl-L-methionine ⇌ S-Adenosyl-4-methylthio-2-oxobutanoate + 7,8-Diaminononanoate | cytosol | 2.6.1.62 | ERR2221244.contigs.RAST.CDS.338 or ERR2221244.contigs.RAST.CDS.3457 or ERR2221244.contigs.RAST.CDS.511 | -
dethiobiotin synthase | ATP + CO2 + 7,8-Diaminononanoate → ADP + Dethiobiotin + 3 H+ + phosphate | cytosol | 6.3.3.3 | ERR2221244.contigs.RAST.CDS.341 or ERR2221244.contigs.RAST.CDS.342 | -
Biotin synthase | S-Adenosyl-L-methionine + Dethiobiotin + Sulfur → Biotin + 5-Deoxyadenosine + H+ + L-methionine | cytosol | 2.8.1.6 | ERR2221244.contigs.RAST.CDS.140 | -
Biotin sulfoxide reductase | d-biotin d-sulfoxide + H+ + NADH → Biotin + H2O + NAD+ | cytosol | 1.-.-.- | ERR2221244.contigs.RAST.CDS.5387 or ERR2221244.contigs.RAST.CDS.3632 | -
Biotin sulfoxide reductase | d-biotin d-sulfoxide + H+ + NADPH → Biotin + H2O + NADP+ | cytosol | 1.-.-.- | ERR2221244.contigs.RAST.CDS.3632 or ERR2221244.contigs.RAST.CDS.5387 | -
biotin-carboxyl-carrier-protein:carbon-dioxide ligase (ADP-forming) | Holocarboxylase (biotin covalent bound to Lys residue of apoC) + ATP + Bicarbonate → ADP + Carboxybiotin-carboxyl-carrier protein + H+ + phosphate | cytosol | - | unknown gene and (ERR2221244.contigs.RAST.CDS.3122 or ERR2221244.contigs.RAST.CDS.1570) and unknown gene and ERR2221244.contigs.RAST.CDS.1571 | -

Genes: ERR2221244.contigs.RAST.CDS.338, ERR2221244.contigs.RAST.CDS.3457, ERR2221244.contigs.RAST.CDS.511, ERR2221244.contigs.RAST.CDS.339, ERR2221244.contigs.RAST.CDS.5387, ERR2221244.contigs.RAST.CDS.3632, ERR2221244.contigs.RAST.CDS.3122, ERR2221244.contigs.RAST.CDS.1570, ERR2221244.contigs.RAST.CDS.1571, ERR2221244.contigs.RAST.CDS.140, ERR2221244.contigs.RAST.CDS.341, ERR2221244.contigs.RAST.CDS.342

Subsystem: Biotin metabolism